EMBL GEMs Marinobacter salarius R9SW1: Folate Metabolism
Organism: Marinobacter salarius R9SW1
9 reactions and 8 genes.
The model file names no subsystems; reactions are grouped by the subsystem or pathway that their identifiers have in BiGG, VMH, KEGG or MetaCyc, so a group may be only a fragment of its pathway.

1. Glycolaldehyde dehydrogenase (GCALDD), EC 1.2.1.21
   Glycolaldehyde + H2O + NAD+ → Glycolate + 2 H+ + NADH  (cytosol)
   Genes: WP_011784148.1 or WP_041332845.1

2. 5 10 methylenetetrahydrofolatereductase  NADPH (MTHFR3), EC 1.5.1.20
   2 H+ + 5,10-Methylenetetrahydrofolate + NADPH → 5-Methyltetrahydrofolate + NADP+  (cytosol)
   Genes: metF [WP_041334077_1]

3. Dihydrofolate reductase (DHFOR2)
   7,8-Dihydrofolate + NADP+ ⇌ NADPH + Folate  (cytosol)
   Genes: WP_036203793.1

4. Folate reductase (FOLR2), EC 1.5.1.3
   NADPH + Folate → 7,8-Dihydrofolate + NADP+  (cytosol)

5. Aminomethyltransferase (FOMETRi), EC 2.1.2.10
   5-Formyltetrahydrofolate + H+ → H2O + 5,10-Methenyltetrahydrofolate  (cytosol)
   Genes: WP_041332551.1

6. Methenyltetrahydrofolate cyclohydrolase (MTHFC), EC 3.5.4.9
   H2O + 5,10-Methenyltetrahydrofolate ⇌ 10-Formyltetrahydrofolate + H+  (cytosol)
   Genes: WP_041335355.1

7. Formyltetrahydrofolate deformylase (FTHFD), EC 3.5.1.10
   10-Formyltetrahydrofolate + H2O → Formate + H+ + 5,6,7,8-Tetrahydrofolate  (cytosol)
   Genes: WP_041333085.1

8. Formate-tetrahydrofolate ligase (FTHFLi), EC 6.3.4.3
   ATP + Formate + 5,6,7,8-Tetrahydrofolate → 10-Formyltetrahydrofolate + ADP + Phosphate  (cytosol)
   Genes: WP_041335355.1

9. Tetrahydrofolate aminomethyltransferase (THFAT), EC 2.1.2.10
   H2O + 5,10-Methenyltetrahydrofolate → 5-Formyltetrahydrofolate + H+  (cytosol)
   Genes: WP_041335362.1

Genes: WP_036203793.1, WP_041332551.1, WP_041333085.1, WP_041335355.1, WP_011784148.1, WP_041332845.1, metF, WP_041335362.1